Organism: Petunia axillaris
Source: MapMan bin assignment (PLAZA 5.0)

Genes assigned to this bin (1):
- Peaxi162Scf00048g00175

MapMan bin: Protein homeostasis > ubiquitin-proteasome system > ubiquitin-fold protein conjugation > Cullin-based ubiquitylation complexes > SKP1-CUL1-FBX (SCF) E3 ubiquitin ligase complexes > F-BOX substrate adaptor activities > substrate adaptor (UFO)
Identifier: 19.2.2.8.1.4.1
Parent bin: Protein homeostasis > ubiquitin-proteasome system > ubiquitin-fold protein conjugation > Cullin-based ubiquitylation complexes > SKP1-CUL1-FBX (SCF) E3 ubiquitin ligase complexes > F-BOX substrate adaptor activities
